A KEGG organism pathway
Organism: Anaeromyxobacter dehalogenans 2CP-1 (Prokaryotes > Bacteria > Myxococcota > Anaeromyxobacter)
The steps and any description are KEGG's general ones. This genome's genes are matched to them by orthology.

## Reactions
- L-Selenocysteine => L-Alanine + Hydrogen selenide. L-Selenocysteine + Reduced acceptor <=> Hydrogen selenide + L-Alanine + Acceptor (R03599, EC 4.4.1.16). Catalysed by cysteine desulfurase / selenocysteine lyase: A2cp1_0896.
- Hydrogen selenide => Selenophosphoric acid. ATP + Hydrogen selenide + H2O <=> AMP + Selenophosphoric acid + Orthophosphate (R03595, EC 2.7.9.3). Catalysed by selenide, water dikinase: A2cp1_3509.
- L-Seryl-tRNA(Sec) + Selenophosphoric acid => L-Selenocysteinyl-tRNA(Sec). L-Seryl-tRNA(Sec) + Selenophosphoric acid <=> L-Selenocysteinyl-tRNA(Sec) + Orthophosphate (R08219, EC 2.9.1.1). Catalysed by L-seryl-tRNA(Ser) seleniumtransferase: A2cp1_0441.
- Selenate => Adenylyl selenate. ATP + Selenate <=> Diphosphate + Adenylyl selenate (R04929, EC 2.7.7.4). Catalysed by sulfate adenylyltransferase subunit 1: A2cp1_2201; sulfate adenylyltransferase subunit 2: A2cp1_2202.
- Se-Methyl-L-selenocysteine => Methaneselenol. Se-Methyl-L-selenocysteine + H2O <=> Pyruvate + Ammonia + Methaneselenol (R09366, EC 4.4.1.1). Catalysed by cystathionine gamma-lyase: A2cp1_3847.
- L-Selenocysteine => L-Selenocystathionine. O-Phosphorylhomoserine + L-Selenocysteine <=> L-Selenocystathionine + Orthophosphate (R04944, EC 2.5.1.48). Catalysed by cystathionine gamma-synthase: A2cp1_1872, A2cp1_3333.
- Selenohomocysteine => L-Selenomethionine. Selenohomocysteine + 5-Methyltetrahydropteroyltri-L-glutamate <=> L-Selenomethionine + Tetrahydropteroyltri-L-glutamate (R09365, EC 2.1.1.13). Catalysed by 5-methyltetrahydrofolate--homocysteine methyltransferase: A2cp1_0102, A2cp1_2154.
- L-Selenomethionine => Methaneselenol. L-Selenomethionine + H2O <=> Methaneselenol + Ammonia + 2-Oxobutanoate (R04770, EC 4.4.1.1). Catalysed by cystathionine gamma-lyase: A2cp1_3847.
- L-Selenomethionine => Selenomethionyl-tRNA(Met). ATP + L-Selenomethionine + tRNA(Met) <=> AMP + Diphosphate + Selenomethionyl-tRNA(Met) (R04773, EC 6.1.1.10). Catalysed by methionyl-tRNA synthetase: A2cp1_2642.
- L-Selenocysteine => L-Selenocystathionine. O-Succinyl-L-homoserine + L-Selenocysteine <=> L-Selenocystathionine + Succinate (R04946, EC 2.5.1.48). Catalysed by cystathionine gamma-synthase: A2cp1_1872, A2cp1_3333.
- Selenite => Hydrogen selenide. Hydrogen selenide + 3 NADP+ + 3 H2O <=> Selenite + 3 NADPH + 5 H+ (R03596, EC 1.8.1.9). Catalysed by thioredoxin reductase (NADPH): A2cp1_4094.
- Methylselenic acid => Methaneselenol. 2 NADPH + 2 H+ + Methylselenic acid <=> 2 NADP+ + 2 H2O + Methaneselenol (R09372, EC 1.8.1.9). Catalysed by thioredoxin reductase (NADPH): A2cp1_4094.

## Compounds on the reference map, across all species
Protein; L-Alanine; Hydrogen selenide; Dimethyl selenide; Selenophosphoric acid; L-Selenomethionine; Selenomethionyl-tRNA(Met); Selenite; Adenylyl selenate; L-Selenocysteine; Se-Methyl-L-selenocysteine; Se-Methylselenomethionine; gamma-Glutamyl-Se-methylselenocysteine; Selenate; Selenohomocysteine; L-Selenocystathionine; Methaneselenol; L-Seryl-tRNA(Sec); L-Selenocysteinyl-tRNA(Sec); O-Phosphoseryl-tRNA(Sec); Selenodiglutathione; Glutathioselenol; Trimethylselenonium; 1-Methylseleno-N-acetyl-D-galactosamine; Methylselenic acid; Methylselenopyruvate; Methylselenocysteine Se-oxide

The pathway described above: Selenocompound metabolism - Anaeromyxobacter dehalogenans 2CP-1
KEGG pathway acp00450
Class: Metabolism > Metabolism of other amino acids
